Transport, Outer Membrane Porin in Kiritimatiella glycovorans L21 Fru AB
Subsystem of EMBL GEMs Kiritimatiella glycovorans L21 Fru AB, a genome-scale metabolic model of Kiritimatiella glycovorans L21 Fru AB. It holds 53 reactions and 2 genes.
The model file names no subsystems; reactions are grouped by the subsystem or pathway that their identifiers have in BiGG, VMH, KEGG or MetaCyc, so a group may be only a fragment of its pathway.

1. LalaDgluMdap (tripeptide) transport via diffusion (extracellular to periplasm) (3PEPTtex)
   L-alanine-D-glutamate-meso-2,6-diaminoheptanedioate [extracellular space] <=> L-alanine-D-glutamate-meso-2,6-diaminoheptanedioate [periplasm]

2. Acetate transport via diffusion (extracellular to periplasm) (ACtex)
   Acetate [extracellular space] <=> Acetate [periplasm]
   Genes: WP_096335074.1

3. D-alanyl-D-alanine (DalaDala) transport via diffusion (extracellular to periplasm) (ALAALAtex)
   D-Alanyl-D-alanine [extracellular space] <=> D-Alanyl-D-alanine [periplasm]

4. GlcNAc-anhMurNAc transport via diffusion (extracellular to periplasm) (ANHGMtex)
   N-Acetyl-D-glucosamine(anhydrous)N-Acetylmuramic acid [extracellular space] <=> N-Acetyl-D-glucosamine(anhydrous)N-Acetylmuramic acid [periplasm]

5. Butyrate transport via diffusion (extracellular to periplasm) (BUTtex)
   Butyrate (n-C4:0) [extracellular space] <=> Butyrate (n-C4:0) [periplasm]
   Genes: WP_096335074.1

6. Calcium (Ca+2) transport via diffusion (extracellular to periplasm) (CA2tex), EC 3.6.3.8
   Calcium [extracellular space] <=> Calcium [periplasm]
   Genes: WP_096335074.1

7. Cadmium (Cd+2) transport via diffusion (extracellular to periplasm) (CD2tex)
   Cadmium [extracellular space] <=> Cadmium [periplasm]
   Genes: WP_096335074.1

8. Choline transport via diffusion (extracellular to periplasm) (CHLtex)
   Choline [extracellular space] <=> Choline [periplasm]

9. Cellobiose transport transport via diffusion extracellular to periplasm (CLBtex)
   Cellobiose [extracellular space] <=> Cellobiose [periplasm]
   Genes: WP_052881725.1

10. Cellobiose transport via permease (CLBtpp)
   Cellobiose [periplasm] => Cellobiose [cytosol]

11. Chloride (Cl-1) transport via diffusion (extracellular to periplasm) (CLtex)
   Chloride [extracellular space] <=> Chloride [periplasm]
   Genes: WP_096335074.1

12. CO2 transport via diffusion (extracellular to periplasm) (CO2tex)
   CO2 [extracellular space] <=> CO2 [periplasm]
   Genes: WP_096335074.1

13. Cobalt (Co+2) transport via diffusion (extracellular to periplasm) (COBALT2tex)
   Co2+ [extracellular space] <=> Co2+ [periplasm]
   Genes: WP_096335074.1

14. Copper (Cu+2) transport via diffusion (extracellular to periplasm) (CU2tex)
   Cu2+ [extracellular space] <=> Cu2+ [periplasm]
   Genes: WP_096335074.1

15. D-arabinose transport via diffusion (extracellular to periplasm) (DARBtex)
   D Arabinose [extracellular space] <=> D Arabinose [periplasm]
   Genes: WP_052881725.1

16. Decanoate transport via diffusion (extracellular to periplasm) (DCAtex)
   Decanoate (n-C10:0) [extracellular space] <=> Decanoate (n-C10:0) [periplasm]

17. Ethanol transport via diffusion (extracellular to periplasm) (ETOHtex)
   Ethanol [extracellular space] <=> Ethanol [periplasm]
   Genes: WP_096335074.1

18. Iron (II) transport via diffusion (extracellular to periplasm) (FE2tex)
   Fe2+ [extracellular space] <=> Fe2+ [periplasm]
   Genes: WP_096335074.1

19. Iron (III) transport via diffusion (extracellular to periplasm) (FE3tex)
   Fe3+ [extracellular space] <=> Fe3+ [periplasm]
   Genes: WP_096335074.1

20. Formate transport via diffusion (extracellular to periplasm) (FORtex)
   Formate [extracellular space] <=> Formate [periplasm]
   Genes: WP_096335074.1

21. D-glucose 1-phosphate transport via diffusion (G1Ptex)
   D-Glucose 1-phosphate [extracellular space] <=> D-Glucose 1-phosphate [periplasm]

22. D-galactose 1-phosphate transport via diffusion (extracellular to periplasm) (GAL1Ptex)
   Alpha-D-Galactose 1-phosphate [extracellular space] <=> Alpha-D-Galactose 1-phosphate [periplasm]

23. D-galactose transport via diffusion (extracellular to periplasm) (GALtex)
   D-Galactose [extracellular space] <=> D-Galactose [periplasm]

24. D-glucuronat transport via diffusion (extracellular to periplasm) (GLCURtex)
   D-Glucuronate [extracellular space] <=> D-Glucuronate [periplasm]
   Genes: WP_096335074.1

25. Glycerol transport via diffusion (extracellular to periplasm) (GLYCtex)
   Glycerol [extracellular space] <=> Glycerol [periplasm]
   Genes: WP_096335074.1

26. Glutathione transport via diffusion (extracellular to periplasm) (GTHRDtex)
   Reduced glutathione [extracellular space] <=> Reduced glutathione [periplasm]

27. H2O transport via diffusion (extracellular to periplasm) (H2Otex)
   H2O [extracellular space] <=> H2O [periplasm]
   Genes: WP_096335074.1 (can also be spontaneous)

28. Hydrogen transport via diffusion (extracellular to periplasm) (H2tex)
   H2 [extracellular space] <=> H2 [periplasm]
   Genes: WP_096335074.1

29. Proton transport via diffusion (extracellular to periplasm) (Htex)
   H+ [extracellular space] <=> H+ [periplasm]
   Genes: WP_096335074.1

30. L-isoleucine transport via diffusion (extracellular to periplasm) (ILEtex)
   L-Isoleucine [extracellular space] <=> L-Isoleucine [periplasm]
   Genes: WP_096335074.1

31. Inositol transport via diffusion (extracellular to periplasm) (INSTtex)
   Myo-Inositol [extracellular space] <=> Myo-Inositol [periplasm]

32. L-leucine transport via diffusion (extracellular to periplasm) (LEUtex)
   L-Leucine [extracellular space] <=> L-Leucine [periplasm]
   Genes: WP_096335074.1

33. 2-O-alpha-mannosyl-D-glycerate transport via diffusion (extracellular to periplasm) (MANGLYCtex)
   2(alpha-D-Mannosyl)-D-glycerate [extracellular space] <=> 2(alpha-D-Mannosyl)-D-glycerate [periplasm]

34. Methanol transport via diffusion (extracellular to periplasm) (MEOHtex)
   Methanol [extracellular space] <=> Methanol [periplasm]
   Genes: WP_096335074.1

35. Magnesium (Mg+2) transport via diffusion (extracellular to periplasm) (MG2tex)
   Magnesium [extracellular space] <=> Magnesium [periplasm]
   Genes: WP_096335074.1

36. Manganese (Mn+2) transport via diffusion (extracellular to periplasm) (MNtex)
   Mn2+ [extracellular space] <=> Mn2+ [periplasm]
   Genes: WP_096335074.1

37. Nitrious oxide transport via diffusion (extracellular to periplasm) (N2Otex)
   Nitrous oxide [extracellular space] <=> Nitrous oxide [periplasm]

38. Sodium transport via diffusion (extracellular to periplasm) (NAtex)
   Sodium [extracellular space] <=> Sodium [periplasm]
   Genes: WP_096335074.1

39. Ammonia transport via diffusion (extracellular to periplasm) (NH4tex)
   Ammonium [extracellular space] <=> Ammonium [periplasm]
   Genes: WP_096335074.1 (can also be spontaneous)

40. Nickel transport via diffusion (extracellular to periplasm) (NI2tex)
   Nickel [extracellular space] <=> Nickel [periplasm]
   Genes: WP_096335074.1

41. Nitrite transport via diffusion (extracellular to periplasm) (NO2tex)
   Nitrite [extracellular space] <=> Nitrite [periplasm]
   Genes: WP_096335074.1

42. Nitrate transport via diffusion (extracellular to periplasm) (NO3tex)
   Nitrate [extracellular space] <=> Nitrate [periplasm]
   Genes: WP_096335074.1

43. Octanoate transport via diffusion (extracellular to periplasm) (OCTAtex)
   Octanoate (n-C8:0) [extracellular space] <=> Octanoate (n-C8:0) [periplasm]

44. Phosphate transport via diffusion (extracellular to periplasm) (PItex)
   Phosphate [extracellular space] <=> Phosphate [periplasm]
   Genes: WP_096335074.1

45. Propionate transport via diffusion (PPAtex)
   Propionate (n-C3:0) [extracellular space] <=> Propionate (n-C3:0) [periplasm]
   Genes: WP_096335074.1

46. L-proline transport via diffusion (extracellular to periplasm) (PROtex)
   L-Proline [extracellular space] <=> L-Proline [periplasm]

47. Pyruvate transport via diffusion (extracellular to periplasm) (PYRtex)
   Pyruvate [extracellular space] <=> Pyruvate [periplasm]
   Genes: WP_096335074.1

48. Raffinose transport transport via diffusion extracellular to periplasm (RAFFtex)
   Raffinose [extracellular space] <=> Raffinose [periplasm]
   Genes: WP_052881725.1

49. L-rhamnose transport via diffusion (extracellular to periplasm) (RMNtex)
   L-Rhamnose [extracellular space] <=> L-Rhamnose [periplasm]

50. Sulfate transport via diffusion (extracellular to periplasm) (SO4tex)
   Sulfate [extracellular space] <=> Sulfate [periplasm]
   Genes: WP_096335074.1

51. D-tartrate transport via diffusion (extracellular to periplasm) (TARTRDtex)
   D-tartrate [extracellular space] <=> D-tartrate [periplasm]

52. D-xylose transport via diffusion (extracellular to periplasm) (XYLtex)
   D-Xylose [extracellular space] <=> D-Xylose [periplasm]

53. Zinc (Zn+2) transport via diffusion (extracellular to periplasm) (Zn2tex)
   Zinc [extracellular space] <=> Zinc [periplasm]
   Genes: WP_096335074.1

Genes: WP_096335074.1, WP_052881725.1